UFM1: predicted functional interactions
Reactome functional interaction network. Organism: Homo sapiens.

UFM1 has a predicted functional interaction (classifier score) with DDRGK1 (0.91), UBA5 (0.99), UFC1 (0.99).